Other types of O-glycan biosynthesis - Peterkaempfera bronchialis
KEGG pathway stri00514
Organism: Peterkaempfera bronchialis (Prokaryotes > Bacteria > Actinomycetota > Peterkaempfera)
The steps and any description are KEGG's general ones. This genome's genes are matched to them by orthology.
Class: Metabolism > Glycan biosynthesis and metabolism

O-linked glycosylation is the attachment of monosaccharides to the hydroxyl groups of amino acids, mostly serine and threonine, and is found in eukaryotes, archaea and bacteria. O-glycans exhibit diverse types of modifications where the innermost monosaccharide is N-acetylgalactosamine (map00512), mannose in mammals (map00515), and others (this map) including N-acetylglucosamine, fucose, glucose, galactose, mannose in yeast and arabinose in plants.

## Reactions
  Dolichyl phosphate D-mannose + [Protein]-L-serine <=> Dolichyl phosphate + G13027 (R07620, EC 2.4.1.109). Catalysed by dolichyl-phosphate-mannose-protein mannosyltransferase: C7M71_018655.
